A KEGG organism pathway
Organism: Treponema phagedenis (Prokaryotes > Bacteria > Spirochaetota > Treponema)
The steps and any description are KEGG's general ones. This genome's genes are matched to them by orthology.

## Reactions
* Anthraniloyl-CoA => 2-Methylquinolin-4-ol. Anthraniloyl-CoA + 2 Malonyl-CoA <=> 2-Methylquinolin-4-ol + 3 CO2 + 3 CoA (R12049, EC 2.3.1.-). Catalysed by acyl carrier protein: acpP (FUT81_08700).
* Phosphoenolpyruvate <=> 3-Phosphonopyruvate (R00661, EC 5.4.2.9). Catalysed by phosphoenolpyruvate phosphomutase / 2-hydroxyethylphosphonate cytidylyltransferase: aepX (FUT81_06855).
* 3-Phosphonopyruvate => Phosphonoacetaldehyde. 3-Phosphonopyruvate <=> Phosphonoacetaldehyde + CO2 (R04053, EC 4.1.1.82). Catalysed by phosphonopyruvate decarboxylase: aepY (FUT81_06850).
* 2-Hydroxyethylphosphonate => Cytidine 5'-{[hydroxy(2-hydroxyethyl)phosphonoyl]phosphate}. 2-Hydroxyethylphosphonate + CTP <=> Cytidine 5'-{[hydroxy(2-hydroxyethyl)phosphonoyl]phosphate} + Diphosphate (R12498, EC 2.7.7.104). Catalysed by phosphoenolpyruvate phosphomutase / 2-hydroxyethylphosphonate cytidylyltransferase: aepX.

Name of this pathway: Biosynthesis of various antibiotics - Treponema phagedenis
KEGG pathway tphg00998
Class: Metabolism > Biosynthesis of other secondary metabolites
